MapMan bin: Lipid metabolism > phytosterol biosynthesis > plant sterol pathway > obtusifoliol 14-alpha demethylase
Species: Micromonas commoda
Database: MapMan bin assignment (PLAZA 5.0)
Identifier: 5.5.1.2
Parent bin: Lipid metabolism > phytosterol biosynthesis > plant sterol pathway

Genes assigned to this bin (1):
- MCO02G285
